5-methoxycarbonylmethyl-2-thiouridine-tRNA biosynthesis in Pneumocystis wakefieldiae

Class: tRNA modification. Proteins placed by automatic annotation (unreviewed entries).

Member: tRNA carboxymethyluridine synthase (EC 2.3.1.311). Genes: MERGE_001049 (A0A899G227)
  uridine(34) in tRNA + acetyl-CoA + S-adenosyl-L-methionine + H2O = 5-(carboxymethyl)uridine(34) in tRNA + 5'-deoxyadenosine + L-methionine + CoA + 2 H(+) [RHEA:61020]
Other members. Genes: MERGE_002184 (A0A899FLK6), MERGE_003118 (A0A899FW09), UBA4 (MERGE_000244, A0A899FXV5), URM1 (MERGE_002798, A0A899FYB5), MERGE_002797 (A0A899FYU5), NCS2 (MERGE_002172, A0A899G0J9), MERGE_000842 (A0A899G2T1), MERGE_001082 (A0A899G5Z2)
